ABC transporters - Bradyrhizobium guangzhouense
KEGG pathway bgz02010
Organism: Bradyrhizobium guangzhouense (Prokaryotes > Bacteria > Alphaproteobacteria > Bradyrhizobium)
Derived from the reference map by orthology, which does not show that the pathway is active here.
Only part of this genome's gene assignments is listed here.
Class: Environmental Information Processing > Membrane transport

Interactions and regulation (reference wiring, genes placed by orthology):
Orthophosphate is linked to the complex of XH91_32970 [pstB] + pstA + pstC (relation type not given).
Orthophosphoric monoester is linked to the complex of phnC + phnE + phnD (relation type not given).
Lipopolysaccharide is linked to XH91_18575 [wzt] (relation type not given).
Alkanesulfonate is linked to XH91_09690 [ssuB] group (XH91_09690 [ssuB], XH91_23205 [ssuB], XH91_33800 [ssuB], XH91_34195 [ssuB], XH91_36740 [ssuB]) (relation type not given).
L-Glutamate/L-Aspartate is linked to artP (relation type not given).
Lipo-oligosaccharide is linked to nodI (relation type not given).
Spermidine/Putrescine is linked to XH91_34355 [potA] (relation type not given).
Molybdate is linked to the complex of modC + XH91_04450 [modA] (relation type not given).
L-Amino acid is linked to the complex of XH91_18645 [aapP] + XH91_24625 [aapM] + XH91_18660 [aapJ]/XH91_24645 [aapJ] (relation type not given).
Lipoprotein is linked to XH91_07225 [lolC_E_F]/XH91_16555 [lolC_E_F] (relation type not given).
Putrescine is linked to the complex of XH91_07055 [potG] + XH91_07060 [potH] (relation type not given).
Lipopolysaccharide is linked to the complex of lptB + lptG + lptF (relation type not given).
Heme is linked to the complex of ccmA + ccmB (relation type not given).
Maltose/Maltodextrin is linked to XH91_16710 [msmX] (relation type not given).
Betaine/Choline/L-Proline is linked to XH91_09685 [opuA] (relation type not given).
Galactose oligosaccharide/Cyclomaltodextrin/Maltodextrin is linked to XH91_16710 [msmX] (relation type not given).
L-Valine/L-Leucine/L-Isoleucine is linked to the complex of XH91_11675 [livF]/XH91_13040 [livF] + XH91_07730 [livG] + XH91_33085 [livM] + XH91_03740 [livK] group (XH91_03740 [livK], XH91_04105 [livK], XH91_05805 [livK], XH91_05815 [livK], XH91_07720 [livK], XH91_09945 [livK], XH91_09965 [livK], XH91_11680 [livK], XH91_20530 [livK], XH91_22050 [livK], XH91_22295 [livK], XH91_23415 [livK], XH91_24390 [livK], XH91_33125 [livK], XH91_33155 [livK], XH91_37145 [livK]) (relation type not given).
Melibiose/Raffinose/Isomaltotriose is linked to the complex of XH91_16710 [msmX] + XH91_22455 [msmF] (relation type not given).
Mannitol/D-Sorbitol is linked to XH91_16710 [msmX] (relation type not given).
Urea is linked to urtC (relation type not given).
Sucrose/Maltose/alpha,alpha-Trehalose is linked to XH91_16710 [msmX] (relation type not given).
alpha,alpha-Trehalose/Maltose is linked to the complex of XH91_10130 [thuG] + XH91_10120 [thuE] (relation type not given).
Cellobiose is linked to XH91_16710 [msmX] (relation type not given).
alpha-1,5-L-Arabinobiose/alpha-1,5-L-Arabinotriose/alpha-1,5-L-Arabinotetraose is linked to XH91_16710 [msmX] (relation type not given).
Chitobiose is linked to XH91_16710 [msmX] (relation type not given).
Phospholipid is linked to XH91_12015 [mlaF] (relation type not given).
D-Glucose/D-Mannose is linked to the complex of XH91_16710 [msmX] + XH91_16715 [gtsC] (relation type not given).
AI-2/D-Ribose/D-Xylose is linked to the complex of XH91_09880 [rbsA] group (XH91_09880 [rbsA], XH91_10590 [rbsA], XH91_14175 [rbsA], XH91_16510 [rbsA], XH91_31890 [rbsA]) + XH91_16515 [rbsB] (relation type not given).
D-Galactofuranose is linked to XH91_23150 [ytfR] (relation type not given).
D-Rhamnose is linked to the complex of XH91_22135 [rhaP] + XH91_22145 [rhaS] (relation type not given).
sn-Glycerol 3-phosphate is linked to the complex of XH91_00555 [ugpC] + XH91_00550 [ugpE] + XH91_33230 [ugpB] (relation type not given).

Genes:
XH91_07730: ABC transporter ATP-binding protein [K01995]
XH91_11675: ABC transporter ATP-binding protein [K01996]
XH91_13040: ABC transporter ATP-binding protein [K01996]
XH91_33085: branched-chain amino acid ABC transporter permease [K01998]
XH91_03740: branched-chain amino acid ABC transporter substrate-binding protein [K01999]
XH91_04105: ABC transporter permease [K01999]
XH91_05805: branched-chain amino acid ABC transporter substrate-binding protein [K01999]
XH91_05815: branched-chain amino acid ABC transporter substrate-binding protein [K01999]
XH91_07720: ABC transporter substrate-binding protein [K01999]
XH91_09945: ABC transporter substrate-binding protein [K01999]
XH91_09965: ABC transporter substrate-binding protein [K01999]
XH91_11680: branched-chain amino acid ABC transporter substrate-binding protein [K01999]
XH91_20530: ABC transporter permease [K01999]
XH91_22050: branched-chain amino acid ABC transporter substrate-binding protein [K01999]
XH91_22295: branched-chain amino acid ABC transporter substrate-binding protein [K01999]
XH91_23415: ABC transporter substrate-binding protein [K01999]
XH91_24390: amino acid ABC transporter substrate-binding protein [K01999]
XH91_33125: amino acid ABC transporter substrate-binding protein [K01999]
XH91_33155: ABC transporter substrate-binding protein [K01999]
XH91_37145: ABC transporter substrate-binding protein [K01999]
modC (XH91_04440): molybdenum ABC transporter ATP-binding protein [K02017; EC 7.3.2.5]
XH91_04450: molybdate ABC transporter substrate-binding protein [K02020]
XH91_32970: phosphate ABC transporter ATP-binding protein [K02036; EC 7.3.2.1]
pstC (XH91_32980): phosphate transport system permease protein [K02037]
pstA (XH91_32975): phosphate transport system permease protein [K02038]
phnC (XH91_05145): phosphonate ABC transporter ATP-binding protein [K02041; EC 7.3.2.2]
phnE (XH91_05155): phosphonate transport system permease protein [K02042]
phnE (XH91_05160): phosphonate transport system permease protein [K02042]
phnD (XH91_05150): phosphonate transport system substrate-binding protein [K02044]
XH91_12015: ABC transporter ATP-binding protein [K02065]
ccmA (XH91_02245): heme ABC exporter ATP-binding protein CcmA [K02193; EC 7.6.2.5]
ccmB (XH91_02240): heme exporter protein B [K02194]
ccmD (XH91_02230): heme exporter protein D [K02196]
XH91_33230: sn-glycerol-3-phosphate ABC transporter substrate-binding protein UgpB [K05813]
XH91_00550: sn-glycerol-3-phosphate ABC transporter permease UgpE [K05815]
XH91_00555: sn-glycerol-3-phosphate ABC transporter ATP-binding protein UgpC [K05816; EC 7.6.2.10]
XH91_09685: ABC transporter ATP-binding protein [K05847; EC 7.6.2.9]
lptB (XH91_00600): LPS export ABC transporter ATP-binding protein [K06861; EC 7.5.2.5]
lptF (XH91_20260): lipopolysaccharide export system permease protein [K07091]
XH91_18575: sugar ABC transporter ATP-binding protein [K09691; EC 7.5.2.14]
nodI (XH91_36385): lipooligosaccharide transport system ATP-binding protein [K09695]
XH91_07225: ABC transporter permease [K09808]
XH91_16555: lipoprotein-releasing ABC transporter permease subunit [K09808]
XH91_31395: ABC transporter permease [K09811]
ftsE (XH91_31400): cell division transport system ATP-binding protein [K09812]
XH91_18660: amino acid ABC transporter substrate-binding protein [K09969]
XH91_24645: amino acid ABC transporter substrate-binding protein [K09969]
XH91_24625: amino acid ABC transporter permease [K09971]
XH91_18645: amino acid ABC transporter ATP-binding protein [K09972; EC 7.4.2.1]
artP (XH91_30665): amino acid ABC transporter ATP-binding protein [K10004; EC 7.4.2.1]
XH91_16710: sugar ABC transporter ATP-binding protein [K10112; EC 7.5.2.-]
XH91_22455: sugar ABC transporter permease [K10118]
XH91_10120: ABC transporter substrate-binding protein [K10236]
XH91_10130: carbohydrate ABC transporter permease [K10238]
XH91_16515: ABC transporter substrate-binding protein [K10439]
XH91_09880: sugar ABC transporter ATP-binding protein [K10441; EC 7.5.2.7]
XH91_10590: D-xylose ABC transporter ATP-binding protein [K10441; EC 7.5.2.7]
XH91_14175: D-xylose ABC transporter ATP-binding protein [K10441; EC 7.5.2.7]
XH91_16510: sugar ABC transporter ATP-binding protein [K10441; EC 7.5.2.7]
XH91_31890: D-xylose ABC transporter ATP-binding protein [K10441; EC 7.5.2.7]
XH91_22145: autoinducer 2 ABC transporter substrate-binding protein [K10559]
XH91_22135: ABC transporter permease [K10560]
XH91_23150: sugar ABC transporter ATP-binding protein [K10820; EC 7.5.2.9]
XH91_34355: spermidine/putrescine ABC transporter ATP-binding protein [K11072; EC 7.6.2.11]
XH91_07060: putrescine ABC transporter permease PotH [K11075]
XH91_07055: polyamine ABC transporter ATP-binding protein [K11076; EC 7.6.2.16]
XH91_11820: ABC transporter ATP-binding protein [K11085; EC 7.5.2.6]
lptG (XH91_20265): lipopolysaccharide export system permease protein [K11720]
urtC (XH91_06115): urea ABC transporter permease subunit UrtC [K11961]
XH91_32105: type I secretion system permease/ATPase [K12536]
XH91_09690: ABC transporter ATP-binding protein [K15555; EC 7.6.2.14]
XH91_23205: ABC transporter ATP-binding protein [K15555; EC 7.6.2.14]
XH91_33800: ABC transporter ATP-binding protein [K15555; EC 7.6.2.14]
XH91_34195: ABC transporter ATP-binding protein [K15555; EC 7.6.2.14]
XH91_36740: ABC transporter ATP-binding protein [K15555; EC 7.6.2.14]
XH91_16715: carbohydrate ABC transporter permease [K17317]
